One subsystem of AGORA2 Corynebacterium efficiens YS 314, a genome-scale metabolic model of Corynebacterium efficiens YS 314, version 2.01: 5 reactions and 6 genes.

- Formate + NAD+ => CO2 + NADH in the cytosol. Formate Dehydrogenase (EC 1.2.1.2), encoded by CE_RS02860 or CE_RS02850.
- CoA + H+ + L-malate <=> Acetyl-CoA + glyoxylate + H2O in the cytosol. Glyoxylate synthase, reversible (EC 2.3.3.9), encoded by CE_RS11075.
- glyoxylate + H2O + NAD+ => 2 H+ + NADH + oxalate(2-) in the cytosol. Glyoxylate Oxidase, encoded by CE_RS12995.
- 3-hydroxypyruvate <=> 2-Hydroxy-3-oxopropanoate in the cytosol. hydroxypyruvate isomerase (EC 5.3.1.22), encoded by CE_RS11710.
- 2-phosphonatoglycolate(3-) + H2O => glycolate + phosphate in the cytosol. Phosphoglycolate Phosphatase (EC 3.1.3.18), encoded by CE_RS10595.

Subsystem: Glyoxylate and dicarboxylate metabolism